Phytoene biosynthesis in Tetranychus urticae

Class: Carotenoid biosynthesis. Proteins placed by automatic annotation (unreviewed entries).

Sub-pathway: all-trans-phytoene from geranylgeranyl diphosphate
Step 1 of 1: 15-cis-phytoene synthase (EC 2.5.1.32); lycopene beta-cyclase (EC 5.5.1.19). Genes: G2J5R3, 107365901 (T1JSP4)
  2 (2E,6E,10E)-geranylgeranyl diphosphate = 15-cis-phytoene + 2 diphosphate [RHEA:34475]
  all-trans-lycopene = gamma-carotene [RHEA:32219]
  gamma-carotene = all-trans-beta-carotene [RHEA:32239]
